A KEGG organism pathway
Organism: Leptotrichia shahii (Prokaryotes > Bacteria > Fusobacteriota > Leptotrichia)
Genes are placed on KEGG's reference pathway by orthology. The organism may not use every step.

## Reactions
  D-Glucose 1-phosphate => dTDP-glucose. dTTP + D-Glucose 1-phosphate <=> Diphosphate + dTDP-glucose (R02328, EC 2.7.7.24). Catalysed by glucose-1-phosphate thymidylyltransferase: rmlA (JCM16776_1899).
  dTDP-glucose => dTDP-4-oxo-6-deoxy-D-glucose. dTDP-glucose <=> dTDP-4-oxo-6-deoxy-D-glucose + H2O (R06513, EC 4.2.1.46). Catalysed by dTDP-glucose 4,6-dehydratase: JCM16776_0102.

This pathway is Acarbose and validamycin biosynthesis - Leptotrichia shahii.
KEGG pathway lsz00525
Class: Metabolism > Biosynthesis of other secondary metabolites
